Glutathione metabolism in Neolewinella xylanilytica

Class: Sulfur metabolism. Proteins placed by automatic annotation (unreviewed entries).

Member: glutathione gamma-glutamate hydrolase (EC 3.4.19.13); gamma-glutamyltransferase (EC 2.3.2.2). Genes: CLV84_3401 (A0A2S6I5N3)
  glutathione + H2O = L-cysteinylglycine + L-glutamate [RHEA:28807]
  an N-terminal (5-L-glutamyl)-[peptide] + an alpha-amino acid = 5-L-glutamyl amino acid + an N-terminal L-alpha-aminoacyl-[peptide] [RHEA:23904]
  an S-substituted glutathione + H2O = an S-substituted L-cysteinylglycine + L-glutamate [RHEA:59468]
Member: glutathione gamma-glutamate hydrolase (EC 3.4.19.13); gamma-glutamyltransferase (EC 2.3.2.2). Genes: CLV84_3360 (A0A2S6I5I7)
  an S-substituted glutathione + H2O = an S-substituted L-cysteinylglycine + L-glutamate [RHEA:59468]
  an N-terminal (5-L-glutamyl)-[peptide] + an alpha-amino acid = 5-L-glutamyl amino acid + an N-terminal L-alpha-aminoacyl-[peptide] [RHEA:23904]
  glutathione + H2O = L-cysteinylglycine + L-glutamate [RHEA:28807]
